A KEGG organism pathway
Organism: Bombus pyrosoma (Eukaryotes > Animals > Insects > Hymenoptera)
Genes are placed on KEGG's reference pathway by orthology. The organism may not use every step.

[Genes]
  122573874: tetracycline resistance protein, class B-like [K14613]
  Mthfs (122572374): 5-formyltetrahydrofolate cyclo-ligase isoform X1 [K01934; EC 6.3.3.2]
  pug (122567628): C-1-tetrahydrofolate synthase, cytoplasmic isoform X1 [K00288; EC 1.5.1.5, 3.5.4.9, 6.3.4.3]
  122573742: multidrug resistance-associated protein 5-like isoform X1 [K05668]

This pathway is Folate transport and metabolism - Bombus pyrosoma.
KEGG pathway bpyo04981
Class: Organismal Systems > Digestive system
